L-proline degradation into L-glutamate in Urocolius indicus

Class: Amino-acid degradation. Proteins placed by automatic annotation (unreviewed entries).

Sub-pathway: L-glutamate from L-proline
Step 2 of 2: L-glutamate gamma-semialdehyde dehydrogenase (EC 1.2.1.88). Genes: Aldh4a1 (UROIND_R04794, A0A852L9J6)
  L-glutamate 5-semialdehyde + NAD(+) + H2O = L-glutamate + NADH + 2 H(+) [RHEA:30235]
